Phenylalanine, tyrosine and tryptophan biosynthesis - Leucobacter allii
KEGG pathway lall00400
Organism: Leucobacter allii (Prokaryotes > Bacteria > Actinomycetota > Leucobacter)
The steps and any description are KEGG's general ones. This genome's genes are matched to them by orthology.
Class: Metabolism > Amino acid metabolism

[Shikimate pathway, phosphoenolpyruvate + erythrose-4P => chorismate (module M00022, partly present)]
(1) Phosphoenolpyruvate + D-Erythrose 4-phosphate => 2-Dehydro-3-deoxy-D-arabino-heptonate 7-phosphate. Phosphoenolpyruvate + D-Erythrose 4-phosphate + H2O <=> 2-Dehydro-3-deoxy-D-arabino-heptonate 7-phosphate + Orthophosphate (R01826, EC 2.5.1.54). Catalysed by 3-deoxy-7-phosphoheptulonate synthase: MUN78_05750.
(2) 2-Dehydro-3-deoxy-D-arabino-heptonate 7-phosphate => 3-Dehydroquinate. 2-Dehydro-3-deoxy-D-arabino-heptonate 7-phosphate <=> 3-Dehydroquinate + Orthophosphate (R03083, EC 4.2.3.4). Catalysed by 3-dehydroquinate synthase: aroB (MUN78_07630).
(3) 3-Dehydroquinate <=> 3-Dehydroshikimate. 3-Dehydroquinate <=> 3-Dehydroshikimate + H2O (R03084, EC 4.2.1.10). Catalysed by 3-dehydroquinate dehydratase II: aroQ (MUN78_01205), aroQ (MUN78_10675).
(4) 3-Dehydroshikimate <=> Shikimate. Reaction R02413. No gene is listed for this step.
(5) Shikimate => Shikimate 3-phosphate. ATP + Shikimate <=> ADP + Shikimate 3-phosphate (R02412, EC 2.7.1.71). Catalysed by shikimate kinase: MUN78_07635.
(6) Shikimate 3-phosphate <=> 5-O-(1-Carboxyvinyl)-3-phosphoshikimate. Phosphoenolpyruvate + Shikimate 3-phosphate <=> Orthophosphate + 5-O-(1-Carboxyvinyl)-3-phosphoshikimate (R03460, EC 2.5.1.19). Catalysed by 3-phosphoshikimate 1-carboxyvinyltransferase: aroA (MUN78_09070).
(7) 5-O-(1-Carboxyvinyl)-3-phosphoshikimate => Chorismate. 5-O-(1-Carboxyvinyl)-3-phosphoshikimate <=> Chorismate + Orthophosphate (R01714, EC 4.2.3.5). Catalysed by chorismate synthase: aroC (MUN78_07640).

[Tryptophan biosynthesis, chorismate => tryptophan (module M00023, partly present)]
(1) Chorismate => Anthranilate. Chorismate + Ammonia <=> Anthranilate + Pyruvate + H2O (R00985, EC 4.1.3.27). Catalysed by anthranilate synthase component I: MUN78_05995. Alternatively: Chorismate + L-Glutamine <=> Anthranilate + Pyruvate + L-Glutamate (R00986, EC 4.1.3.27). Catalysed by anthranilate synthase component I: MUN78_05995.
(2) Anthranilate <=> N-(5-Phospho-D-ribosyl)anthranilate. N-(5-Phospho-D-ribosyl)anthranilate + Diphosphate <=> Anthranilate + 5-Phospho-alpha-D-ribose 1-diphosphate (R01073, EC 2.4.2.18). Catalysed by anthranilate phosphoribosyltransferase: trpD (MUN78_06460).
(3) N-(5-Phospho-D-ribosyl)anthranilate <=> 1-(2-Carboxyphenylamino)-1-deoxy-D-ribulose 5-phosphate (R03509, EC 5.3.1.24). Catalysed by phosphoribosylanthranilate isomerase: MUN78_06470; phosphoribosyl isomerase A: priA (MUN78_05240).
(4) 1-(2-Carboxyphenylamino)-1-deoxy-D-ribulose 5-phosphate <=> Indoleglycerol phosphate. 1-(2-Carboxyphenylamino)-1-deoxy-D-ribulose 5-phosphate <=> Indoleglycerol phosphate + CO2 + H2O (R03508, EC 4.1.1.48). Catalysed by indole-3-glycerol phosphate synthase: trpC (MUN78_06010).
(5) Indoleglycerol phosphate <=> L-Tryptophan. L-Serine + Indoleglycerol phosphate <=> L-Tryptophan + D-Glyceraldehyde 3-phosphate + H2O (R02722, EC 4.2.1.20). Catalysed by tryptophan synthase alpha chain: trpA (MUN78_06020); tryptophan synthase beta chain: trpB (MUN78_05945), trpB (MUN78_06015).

[Phenylalanine biosynthesis, chorismate => phenylpyruvate => phenylalanine (module M00024, partly present)]
(1) Chorismate <=> Prephenate (R01715, EC 5.4.99.5). Catalysed by chorismate mutase: MUN78_00185.
(2) Prephenate => Phenylpyruvate. Prephenate <=> Phenylpyruvate + H2O + CO2 (R01373, EC 4.2.1.51). Catalysed by prephenate dehydratase: pheA (MUN78_13585).
(3) Phenylpyruvate <=> L-Phenylalanine. L-Phenylalanine + 2-Oxoglutarate <=> Phenylpyruvate + L-Glutamate (R00694, EC 2.6.1.1, 2.6.1.9). Catalysed by aspartate aminotransferase: MUN78_01985; histidinol-phosphate aminotransferase: MUN78_05225, MUN78_15750.

[Tyrosine biosynthesis, chorismate => HPP => tyrosine (module M00025, partly present)]
(1) Chorismate <=> Prephenate. Reaction R01715 (MUN78_00185), as in step 1 of module M00024.
(2) Prephenate <=> 3-(4-Hydroxyphenyl)pyruvate. Prephenate + NAD+ <=> 3-(4-Hydroxyphenyl)pyruvate + CO2 + NADH + H+ (R01728, EC 1.3.1.12). Catalysed by prephenate dehydrogenase: MUN78_02800.
(3) 3-(4-Hydroxyphenyl)pyruvate <=> L-Tyrosine. L-Tyrosine + 2-Oxoglutarate <=> 3-(4-Hydroxyphenyl)pyruvate + L-Glutamate (R00734, EC 2.6.1.1, 2.6.1.9). Catalysed by aspartate aminotransferase: MUN78_01985; histidinol-phosphate aminotransferase: MUN78_05225, MUN78_15750.

[Further reactions]
L-Arogenate => L-Phenylalanine. L-Arogenate <=> L-Phenylalanine + H2O + CO2 (R00691, EC 4.2.1.51). Catalysed by prephenate dehydratase: pheA.
3-Dehydroshikimate => 3,4-Dihydroxybenzoate. 3-Dehydroshikimate <=> 3,4-Dihydroxybenzoate + H2O (R01627, EC 4.2.1.118). Catalysed by 3-dehydroshikimate dehydratase: MUN78_01200.
Shikimate <=> 3-Dehydroshikimate. Shikimate + NAD+ <=> 3-Dehydroshikimate + NADH + H+ (R06847, EC 1.1.1.24). Catalysed by quinate/shikimate dehydrogenase (NAD+): MUN78_01210.
Indoleglycerol phosphate <=> Indole. Indoleglycerol phosphate <=> Indole + D-Glyceraldehyde 3-phosphate (R02340, EC 4.2.1.20). Catalysed by tryptophan synthase alpha chain: trpA; tryptophan synthase beta chain: trpB.
Indole => L-Tryptophan. L-Serine + Indole <=> L-Tryptophan + H2O (R00674, EC 4.2.1.20). Catalysed by tryptophan synthase alpha chain: trpA; tryptophan synthase beta chain: trpB.
Quinate <=> 3-Dehydroquinate. Quinate + NAD+ <=> 3-Dehydroquinate + NADH + H+ (R01872, EC 1.1.1.24). Catalysed by quinate/shikimate dehydrogenase (NAD+): MUN78_01210.
